Organism: Segniliparus rugosus ATCC BAA-974. Proteins placed by automatic annotation (unreviewed entries).

Member: glucose-1-phosphate adenylyltransferase (EC 2.7.7.27). Genes: glgC (HMPREF9336_01423, E5XPK1)
  alpha-D-glucose 1-phosphate + ATP + H(+) = ADP-alpha-D-glucose + diphosphate [RHEA:12120]
Other members. Genes: glgB (HMPREF9336_02597, E5XSX5)

Pathway: glycogen biosynthesis (glycan biosynthesis) in Segniliparus rugosus ATCC BAA-974.
